Gluconeogenesis in Bordetella bronchiseptica RB50

Class: Carbohydrate biosynthesis. Proteins placed by automatic annotation (unreviewed entries).

Member: pyruvate, water dikinase (EC 2.7.9.2). Genes: ppsA (BB2622, A0A0H3LMN0)
  pyruvate + ATP + H2O = phosphoenolpyruvate + AMP + phosphate + 2 H(+) [RHEA:11364]
